Pathway: Glycine, serine and threonine metabolism - Acidithiobacillus ferrianus
KEGG pathway afh00260
Organism: Acidithiobacillus ferrianus (Prokaryotes > Bacteria > other Pseudomonadota > Acidithiobacillus)
The steps and any description are KEGG's general ones. This genome's genes are matched to them by orthology.
Only part of this genome's gene assignments is listed here.
Class: Metabolism > Amino acid metabolism

Serine is derived from 3-phospho-D-glycerate, an intermediate of glycolysis, and glycine is derived from serine. Threonine is an essential amino acid, which animals cannot synthesize. In bacteria and plants, threonine is derived from aspartate.

Glycine cleavage system (module M00621, partly present):
1) Glycine + Lipoylprotein <=> [Protein]-S8-aminomethyldihydrolipoyllysine + CO2 (R03425, EC 1.4.4.2). Catalysed by glycine cleavage system P protein (glycine dehydrogenase) subunit 1: gcvPA (GL267_006330).
2) [Protein]-S8-aminomethyldihydrolipoyllysine + Tetrahydrofolate <=> Dihydrolipoylprotein + 5,10-Methylenetetrahydrofolate + Ammonia (R04125, EC 2.1.2.10). Catalysed by glycine cleavage system T protein (aminomethyltransferase): gcvT (GL267_006320).
3) Dihydrolipoylprotein => Lipoylprotein. Dihydrolipoylprotein + NAD+ <=> Lipoylprotein + NADH + H+ (R03815, EC 1.8.1.4). Catalysed by dihydrolipoyl dehydrogenase: GL267_000735.
4) From the substrate of step 2: Glycine + Tetrahydrofolate => Ammonia + 5,10-Methylenetetrahydrofolate. Glycine + Tetrahydrofolate + NAD+ <=> 5,10-Methylenetetrahydrofolate + Ammonia + CO2 + NADH + H+ (R01221, EC 1.4.1.27). Catalysed by glycine cleavage system P protein (glycine dehydrogenase) subunit 1: gcvPA; dihydrolipoyl dehydrogenase: GL267_000735; glycine cleavage system T protein (aminomethyltransferase): gcvT.

Serine biosynthesis, glycerate-3P => serine (module M00020, partly present):
1) 3-Phospho-D-glycerate <=> 3-Phosphonooxypyruvate. Reaction R01513.
2) 3-Phosphonooxypyruvate <=> O-Phospho-L-serine. O-Phospho-L-serine + 2-Oxoglutarate <=> 3-Phosphonooxypyruvate + L-Glutamate (R04173, EC 2.6.1.52). Catalysed by phosphoserine aminotransferase: serC (GL267_011775).
3) O-Phospho-L-serine => L-Serine. O-Phospho-L-serine + H2O <=> L-Serine + Orthophosphate (R00582, EC 3.1.3.3). Catalysed by phosphoserine phosphatase: serB (GL267_001915).

Further reactions:
* L-Aspartate => 4-Phospho-L-aspartate. ATP + L-Aspartate <=> ADP + 4-Phospho-L-aspartate (R00480, EC 2.7.2.4). Catalysed by aspartate kinase: GL267_002100.
* O-Phospho-L-homoserine => L-Threonine. O-Phospho-L-homoserine + H2O <=> L-Threonine + Orthophosphate (R01466, EC 4.2.3.1). Catalysed by threonine synthase: thrC (GL267_003870).
* Glycine <=> L-Serine. 5,10-Methylenetetrahydrofolate + Glycine + H2O <=> Tetrahydrofolate + L-Serine (R00945, EC 2.1.2.1). Catalysed by glycine hydroxymethyltransferase: glyA (GL267_013025).
* L-Serine => Pyruvate. L-Serine <=> Pyruvate + Ammonia (R00220, EC 4.3.1.19). Catalysed by threonine dehydratase: ilvA (GL267_005170).
* L-Threonine => 2-Oxobutanoate. L-Threonine <=> 2-Oxobutanoate + Ammonia (R00996, EC 4.3.1.19). Catalysed by threonine dehydratase: ilvA.
* L-Serine => Phosphatidylserine. CDP-diacylglycerol + L-Serine <=> CMP + Phosphatidylserine (R01800, EC 2.7.8.8). Catalysed by CDP-diacylglycerol---serine O-phosphatidyltransferase: pssA (GL267_005375).
* L-Serine => L-Tryptophan. L-Serine + Indoleglycerol phosphate <=> L-Tryptophan + D-Glyceraldehyde 3-phosphate + H2O (R02722, EC 4.2.1.20). Catalysed by tryptophan synthase alpha chain: trpA (GL267_008055).
* 2-Phospho-D-glycerate <=> 3-Phospho-D-glycerate (R01518, EC 5.4.2.12). Catalysed by 2,3-bisphosphoglycerate-independent phosphoglycerate mutase: gpmI (GL267_010505), gpmI (GL267_012180).
